Quinolate metabolism in Oreocharis arfaki

Class: Secondary metabolite metabolism. Proteins placed by automatic annotation (unreviewed entries).

Member: aminocarboxymuconate-semialdehyde decarboxylase (EC 4.1.1.45). Genes: Acmsd (OREARF_R00712, A0A7K6KLB6)
  (2Z,4Z)-2-amino-3-carboxymuconate 6-semialdehyde + H(+) = 2-aminomuconate 6-semialdehyde + CO2 [RHEA:16557]
